Mannose type O-glycan biosynthesis in Schizosaccharomyces pombe
Subsystem of ecModel_batch_improved (Yeast-Species-GEMs, ec_Schizosaccharomyces_pombe_GEM), a genome-scale metabolic model of Schizosaccharomyces pombe. It holds 5 reactions and 3 genes.

- dolichyl D-mannosyl phosphate => pmet_r_0362 in the endoplasmic reticulum. dolichyl-phosphate-mannose--protein mannosyltransferase (arm), encoded by (PMT2_SCHPO and PMT1_SCHPO) or PMT1_SCHPO or PMT4_SCHPO or PMT2_SCHPO.
- pmet_r_0362 [endoplasmic reticulum] + 0.05176 prot_O13898 [cytoplasm] + 0.05176 prot_Q9C100 [cytoplasm] => dolichyl phosphate [endoplasmic reticulum] + H+ [endoplasmic reticulum] + mannan [endoplasmic reticulum]. dolichyl-phosphate-mannose--protein mannosyltransferase (No1), encoded by PMT2_SCHPO and PMT1_SCHPO.
- pmet_r_0362 [endoplasmic reticulum] + 0.05176 prot_O13898 [cytoplasm] => dolichyl phosphate [endoplasmic reticulum] + H+ [endoplasmic reticulum] + mannan [endoplasmic reticulum]. dolichyl-phosphate-mannose--protein mannosyltransferase (No2), encoded by PMT1_SCHPO.
- pmet_r_0362 [endoplasmic reticulum] + 1.38889e-05 prot_O42933 [cytoplasm] => dolichyl phosphate [endoplasmic reticulum] + H+ [endoplasmic reticulum] + mannan [endoplasmic reticulum]. dolichyl-phosphate-mannose--protein mannosyltransferase (No3), encoded by PMT4_SCHPO.
- pmet_r_0362 [endoplasmic reticulum] + 0.05176 prot_Q9C100 [cytoplasm] => dolichyl phosphate [endoplasmic reticulum] + H+ [endoplasmic reticulum] + mannan [endoplasmic reticulum]. dolichyl-phosphate-mannose--protein mannosyltransferase (No4), encoded by PMT2_SCHPO.

Genes: PMT2_SCHPO, PMT1_SCHPO, PMT4_SCHPO